Coenzymes and prosthetic groups in Bacillus bataviensis LMG 21833
Subsystem of EMBL GEMs Bacillus bataviensis LMG 21833, a genome-scale metabolic model of Bacillus bataviensis LMG 21833. It holds 4 reactions and 4 genes.
The model file names no subsystems; reactions are grouped by the subsystem or pathway that their identifiers have in BiGG, VMH, KEGG or MetaCyc, so a group may be only a fragment of its pathway.

reaction | equation | compartment | EC | gene rule | PMID
Biotin synthase | Dethiobiotin + 2 Sulfur -> Biotin + H+ + Hydrogen sulfide | cytosol | 2.8.1.6 | WP_007084693.1 | -
Uroporphyrinogen methyltransferase | 2 S-Adenosyl-L-methionine + Uroporphyrinogen III -> 2 S-Adenosyl-L-homocysteine + 2 H+ + Dihydrosirohydrochlorin | cytosol | 2.1.1.107 | WP_007083224.1 or WP_007083673.1 | -
Sirohydrochlorin dehydrogenase  NAD | Nicotinamide adenine dinucleotide + Dihydrosirohydrochlorin -> H+ + Nicotinamide adenine dinucleotide - reduced + Sirohydrochlorin | cytosol | 1.3.1.76 | - | -
Sirohydrochlorin ferrochetalase | Fe2+ + Sirohydrochlorin -> 2 H+ + Siroheme | cytosol | 4.99.1.4 | WP_007083674.1 | -

Genes: WP_007084693.1, WP_007083674.1, WP_007083224.1, WP_007083673.1